Organism: Mycobacterium gastri. Proteins placed by automatic annotation (unreviewed entries).

Member: 3-hydroxyisobutyrate dehydrogenase (EC 1.1.1.31). Genes: AWC07_20770 (A0A1X1W204)
  3-hydroxy-2-methylpropanoate + NAD(+) = 2-methyl-3-oxopropanoate + NADH + H(+) [RHEA:17681]

Pathway: L-valine degradation (amino-acid degradation) in Mycobacterium gastri.
